Organism: Armillaria gallica. Proteins placed by automatic annotation (unreviewed entries).

Other members. Genes: ARMGADRAFT_1168668 (A0A2H3CWB7), ARMGADRAFT_1167702 (A0A2H3D0R2), ARMGADRAFT_1010126 (A0A2H3DML9), ARMGADRAFT_1161322 (A0A2H3E0M6), ARMGADRAFT_1072479 (A0A2H3EA98), ARMGADRAFT_1159026 (A0A2H3EV40)

Pathway: oxidative phosphorylation (energy metabolism) in Armillaria gallica.
